# Phenazine biosynthesis - Beijerinckiaceae bacterium RH AL1
KEGG pathway bbar00405
Organism: Beijerinckiaceae bacterium RH AL1 (Prokaryotes > Bacteria > Alphaproteobacteria > unclassified Beijerinckiaceae)
Derived from the reference map by orthology, which does not show that the pathway is active here.
Class: Metabolism > Biosynthesis of other secondary metabolites

## Reactions
* (5S,6S)-6-Amino-5-hydroxycyclohexa-1,3-diene-1-carboxylate <=> (1R,6S)-6-Amino-5-oxocyclohex-2-ene-1-carboxylate (R09707, EC 5.3.3.17). Catalysed by trans-2,3-dihydro-3-hydroxyanthranilate isomerase: RHAL1_03145.
* Chorismate => Anthranilate. Chorismate + L-Glutamine <=> Anthranilate + Pyruvate + L-Glutamate (R00986, EC 4.1.3.27). Catalysed by anthranilate synthase component I: trpE (RHAL1_01785); anthranilate synthase component II: pabA_2 (RHAL1_01981).
